Pectin degradation in Microbacterium kyungheense

Class: Glycan metabolism. Proteins placed by automatic annotation (unreviewed entries).

Sub-pathway: 2-dehydro-3-deoxy-D-gluconate from pectin
Step 4 of 5: 5-dehydro-4-deoxy-D-glucuronate isomerase (EC 5.3.1.17). Genes: kduI (FB391_3316, A0A543EF32)
  5-dehydro-4-deoxy-D-glucuronate = 3-deoxy-D-glycero-2,5-hexodiulosonate [RHEA:23896]
